Organism: Streptomyces corchorusii. Proteins placed by automatic annotation (unreviewed entries).

Member: phosphoenolpyruvate carboxykinase (GTP) (EC 4.1.1.32). Genes: pckG (AQJ11_10745, A0A101QIY2)
  oxaloacetate + GTP = phosphoenolpyruvate + GDP + CO2 [RHEA:10388]
Member: fructose-bisphosphatase (EC 3.1.3.11). Genes: AQJ11_10440 (A0A101QIU0)
  beta-D-fructose 1,6-bisphosphate + H2O = beta-D-fructose 6-phosphate + phosphate [RHEA:11064]
Member: glucose-6-phosphate isomerase (EC 5.3.1.9). Genes: pgi (AQJ11_20355, A0A101Q9C0), pgi (AQJ11_06290, A0A124HPC2)
  alpha-D-glucose 6-phosphate = beta-D-fructose 6-phosphate [RHEA:11816]
Member: triose-phosphate isomerase (EC 5.3.1.1). Genes: tpiA (AQJ11_20335, A0A124HMG0)
  D-glyceraldehyde 3-phosphate = dihydroxyacetone phosphate [RHEA:18585]

Pathway: gluconeogenesis (carbohydrate biosynthesis) in Streptomyces corchorusii.
